Lipids in Nocardia tenerifensis NBRC 101015
Subsystem of EMBL GEMs Nocardia tenerifensis NBRC 101015, a genome-scale metabolic model of Nocardia tenerifensis NBRC 101015. It holds 5 reactions and 5 genes.
The model file names no subsystems; reactions are grouped by the subsystem or pathway that their identifiers have in BiGG, VMH, KEGG or MetaCyc, so a group may be only a fragment of its pathway.

reaction | equation | compartment | EC | gene rule | PMID
ACACT5r_1: Acetyl CoA C acyltransferase  decanoyl CoA | Acetyl-CoA + Decanoyl CoA <=> 3-Oxododecanoyl-CoA + CoA | cytosol | 2.3.1.16 | WP_040738733.1 | -
ACACT6r_1: Acetyl CoA C acyltransferase  dodecanoyl CoA | Acetyl-CoA + Dodecanoyl CoA n C120CoA <=> 3-Oxotetradecanoyl-CoA + CoA | cytosol | - | WP_040738733.1 | -
ACOAD20: Acyl CoA dehydrogenase  2 methylbutnoyl CoA | O2 + 2 2-Methylbutanoyl-CoA => 2 H2O + 2 Trans-2-Methylbut-2-enoyl-CoA | cytosol | 1.3.99.2 | WP_040739132.1 or WP_051186265.1 | -
ACOAD4_1: Acyl CoA dehydrogenase  decanoyl CoA | NAD+ + Decanoyl CoA <=> Trans-Dec-2-enoyl-CoA + H+ + NADH | cytosol | 1.1.1, 1.3.99.3 | WP_040731180.1 or WP_040732212.1 | -
ACOAD5_1: Acyl CoA dehydrogenase  dodecanoyl CoA | NAD+ + Dodecanoyl CoA n C120CoA <=> H+ + NADH + Trans Dodec 2 enoyl CoA | cytosol | - | WP_040731180.1 or WP_040732212.1 | -